Amino acid metabolism
Carpinus fangiana, MapMan bin assignment (PLAZA 5.0)

Identifier: 4
Child terms with annotated genes: Amino acid metabolism > biosynthesis (175); Amino acid metabolism > degradation (74); Amino acid metabolism > amino acid racemization (3)

Amino acid metabolism > biosynthesis (175):
Cfa023382, Cfa008461, Cfa027024, Cfa024059, Cfa015649, Cfa018054, Cfa017690, Cfa002622, Cfa017318, Cfa014789, Cfa026065, Cfa011677, Cfa022484, Cfa016709, Cfa021606, Cfa008527, Cfa020573, Cfa020039, Cfa018598, Cfa002071, Cfa024647, Cfa020675, Cfa015949, Cfa020023, Cfa000923,
Cfa025041, Cfa001747, Cfa022318, Cfa020343, Cfa014418, Cfa009500, Cfa019154, Cfa024397, Cfa011720, Cfa025092, Cfa019694, Cfa020314, Cfa006038, Cfa006786, Cfa006509, Cfa009835, Cfa002664, Cfa001254, Cfa011376, Cfa011371, Cfa005476, Cfa014896, Cfa024592, Cfa018194, Cfa023258,
Cfa002320, Cfa009200, Cfa023378, Cfa017439, Cfa010242, Cfa007001, Cfa005374, Cfa005049, Cfa013854, Cfa022737, Cfa005415, Cfa015643, Cfa005173, Cfa001917, Cfa026557, Cfa017910, Cfa009499, Cfa006178, Cfa008932, Cfa001704, Cfa025268, Cfa011043, Cfa016611, Cfa023091, Cfa027217,
Cfa004747, Cfa018357, Cfa026811, Cfa007168, Cfa013231, Cfa012428, Cfa005417, Cfa024476, Cfa001347, Cfa026732, Cfa002756, Cfa025405, Cfa008914, Cfa007152, Cfa000602, Cfa003445, Cfa019411, Cfa002865, Cfa020216, Cfa014389, Cfa007188, Cfa017428, Cfa022292, Cfa021928, Cfa009439,
Cfa004590, Cfa024613, Cfa020673, Cfa013797, Cfa013061, Cfa005052, Cfa026917, Cfa024863, Cfa026457, Cfa004427, Cfa019115, Cfa015782, Cfa005301, Cfa003550, Cfa024620, Cfa020393, Cfa010011, Cfa004138, Cfa011671, Cfa013660, Cfa007065, Cfa020217, Cfa022940, Cfa014962, Cfa015064,
Cfa006475, Cfa007583, Cfa003041, Cfa000507, Cfa015032, Cfa025156, Cfa005669, Cfa018790, Cfa022469, Cfa009297, Cfa007613, Cfa023445, Cfa007762, Cfa022322, Cfa014790, Cfa023448, Cfa010080, Cfa024823, Cfa023757, Cfa003100, Cfa004103, Cfa002972, Cfa018248, Cfa014633, Cfa006507,
Cfa026079, Cfa014212, Cfa001416, Cfa022418, Cfa023231, Cfa004571, Cfa012331, Cfa006228, Cfa015087, Cfa001913, Cfa004592, Cfa004756, Cfa008493, Cfa003462, Cfa017594, Cfa015675, Cfa018844, Cfa022683, Cfa022738, Cfa000059, Cfa001309, Cfa008078, Cfa021315, Cfa018052, Cfa003374

Amino acid metabolism > degradation (74):
- Cfa019614
- Cfa000878
- Cfa010991
- Cfa023210
- Cfa001921
- Cfa023942
- Cfa007989
- Cfa004909
- Cfa014650
- Cfa006769
- Cfa015697
- Cfa020400
- Cfa027367
- Cfa026732
- Cfa006786
- Cfa018980
- Cfa003573
- Cfa009543
- Cfa014649
- Cfa002045
- Cfa023184
- Cfa002864
- Cfa014651
- Cfa004747
- Cfa024475
- Cfa000109
- Cfa015189
- Cfa023707
- Cfa026422
- Cfa000677
- Cfa024416
- Cfa011127
- Cfa006179
- Cfa009321
- Cfa026738
- Cfa027062
- Cfa010105
- Cfa020608
- Cfa014702
- Cfa002929
- Cfa021451
- Cfa019371
- Cfa022976
- Cfa001007
- Cfa016497
- Cfa018398
- Cfa023231
- Cfa024911
- Cfa009901
- Cfa006344
- Cfa019989
- Cfa009032
- Cfa027216
- Cfa023523
- Cfa000880
- Cfa013059
- Cfa002492
- Cfa004529
- Cfa024516
- Cfa024023
- Cfa014507
- Cfa008326
- Cfa009347
- Cfa004831
- Cfa007603
- Cfa025240
- Cfa002976
- Cfa025972
- Cfa004830
- Cfa002906
- Cfa017910
- Cfa021602
- Cfa000879
- Cfa006862

Amino acid metabolism > amino acid racemization (3):
- Cfa006119
- Cfa006120
- Cfa012158
